FAD biosynthesis in Cellulosimicrobium cellulans F16

Class: Cofactor biosynthesis. Proteins placed by automatic annotation (unreviewed entries).

Sub-pathway: FAD from FMN
Step 1 of 1: FAD synthase (EC 2.7.7.2); riboflavin kinase (EC 2.7.1.26). Genes: M768_17535 (A0A0M0F3N5)
  FMN + ATP + H(+) = FAD + diphosphate [RHEA:17237]
  riboflavin + ATP = FMN + ADP + H(+) [RHEA:14357]
